EMBL GEMs Thermoflavimicrobium dichotomicum DSM 44778: Tyrosine metabolism
Organism: Thermoflavimicrobium dichotomicum DSM 44778
3 reactions and 2 genes.
The model file names no subsystems; reactions are grouped by the subsystem or pathway that their identifiers have in BiGG, VMH, KEGG or MetaCyc, so a group may be only a fragment of its pathway.

reaction | equation | compartment | EC | gene rule | PMID
5 carboxymethyl 2 hydroxymuconate delta isomerase | 5-Carboxymethyl-2-hydroxymuconate -> 5-Carboxy-2-oxohept-3-enedioate | cytosol | 5.3.3.10 | - | -
2-hydroxyhepta-2,4-diene-1,7-dioate isomerase | 2-Hydroxyhepta-2-4-dienedioate <-> 2-Oxohept-3-ene-1,7-dioate | cytosol | - | WP_093231173.1 | -
2-oxo-hept-3-ene-1,7-dioate hydratase | H2O + 2-Oxohept-3-ene-1,7-dioate -> 2,4-Dihydroxyhept-2-enedioate | cytosol | 4.2.1.- | WP_093230246.1 | -

Genes: WP_093231173.1, WP_093230246.1